Organism: Neodiprion lecontei. Proteins placed by automatic annotation (unreviewed entries).

Sub-pathway: UDP-alpha-D-glucuronate from UDP-alpha-D-glucose
Step 1 of 1: UDP-glucose 6-dehydrogenase (EC 1.1.1.22). Genes: LOC107227818 (A0A6J0CB04)
  UDP-alpha-D-glucose + 2 NAD(+) + H2O = UDP-alpha-D-glucuronate + 2 NADH + 3 H(+) [RHEA:23596]

Pathway: UDP-alpha-D-glucuronate biosynthesis (nucleotide-sugar biosynthesis) in Neodiprion lecontei.
